Organism: Sphagnum fallax
Source: SfallaxCyc enzyme list, placed on PMN pathways by enzyme name (computationally predicted pathway/genome database)

Reaction steps:
1. hν [cytosol] + 2 plastoquinone + 4 H+ [out] + 2 H2O [in] => 2 plastoquinol + 4 H+ [in] + dioxygen [in] (EC 1.10.3.9)
   enzyme: photosystem II, encoded by Sphfalx05G080300, Sphfalx05G124300, Sphfalx13G064300, Sphfalx01G051900, Sphfalx06G132300, Sphfalx01G082800, Sphfalx14G016400, Sphfalx01G095400, Sphfalx15G030900, Sphfalx15G073400, Sphfalx07G111300, Sphfalx02G079300, Sphfalx02G144300, Sphfalx09G007000, Sphfalx17G065000, Sphfalx10G088700, Sphfalx11G044300, Sphfalx04G130200, Sphfalx19G029300, Sphfalx12G023900, Sphfalx12G033800
2. a plastoquinol + 2 oxidized plastocyanin [in] + 2 H+ [out] => a plastoquinone + 4 H+ [in] + 2 reduced plastocyanin [in] (EC 7.1.1.6)
   enzyme: plastoquinol-plastocyanin reductase, encoded by Sphfalx01G048000, Sphfalx08G092100, Sphfalx03G002000, Sphfalx18G014200, Sphfalx12G058500, Sphfalx05G057600
3. hν [cytosol] + a reduced plastocyanin [in] + an oxidized ferredoxin [iron-sulfur] cluster [out] => an oxidized plastocyanin [in] + a reduced ferredoxin [iron-sulfur] cluster [out] (EC 1.97.1.12)
   enzyme: photosystem I, encoded by Sphfalx15G019500, Sphfalx08G108000, Sphfalx09G033200, Sphfalx17G066200, Sphfalx17G066400, Sphfalx04G043700, Sphfalx11G037000, Sphfalx04G103600, Sphfalx12G044000, Sphfalx06G029300
4. NADP+ [out] + H+ [out] + 2 reduced ferredoxin [iron-sulfur] cluster [out] <=> 2 oxidized ferredoxin [iron-sulfur] cluster [out] + NADPH [out] (EC 1.18.1.2)
   no enzyme is linked to this step in the database
5. glycerone phosphate + D-glyceraldehyde 3-phosphate <=> β-D-fructofuranose 1,6-bisphosphate (EC 4.1.2.13)
   enzyme: fructose-bisphosphate aldolase, encoded by Sphfalx06G043400, Sphfalx01G074700, Sphfalx07G007800, Sphfalx01G090700, Sphfalx16G092700, Sphfalx02G099600, Sphfalx02G099900, Sphfalx09G008100, Sphfalx09G032200, Sphfalx10G009300, Sphfalx10G010000, Sphfalx10G010700, Sphfalx18G035300, Sphfalx12G008200, Sphfalx06G007500, Sphfalx05G062900, Sphfalx05G078200
   follows step 13
6. β-D-fructofuranose 1,6-bisphosphate + H2O => β-D-fructofuranose 6-phosphate + phosphate (EC 3.1.3.11; location: periplasm (sensu Gram-negative Bacteria), cytosol)
   enzyme: fructose-1,6-bisphosphatase, encoded by Sphfalx01G015200, Sphfalx05G127800, Sphfalx01G086700, Sphfalx15G061800, Sphfalx03G126400, Sphfalx10G072400, Sphfalx04G083400, Sphfalx11G105000, Sphfalx05G007900, Sphfalx20G000100
7. β-D-fructofuranose 6-phosphate + D-glyceraldehyde 3-phosphate <=> D-erythrose 4-phosphate + D-xylulose 5-phosphate (EC 2.2.1.1)
   enzyme: transketolase, encoded by Sphfalx10G053200, Sphfalx04G127000, Sphfalx04G139600
8. D-xylulose 5-phosphate <=> D-ribulose 5-phosphate (EC 5.1.3.1)
   enzyme: ribulose-phosphate 3-epimerase, encoded by Sphfalx01G145800, Sphfalx01G167400, Sphfalx02G025500
   follows step 16
9. D-ribulose 5-phosphate + ATP => H+ + D-ribulose-1,5-bisphosphate + ADP (EC 2.7.1.19)
   enzyme: phosphoribulokinase, encoded by Sphfalx09G032700, Sphfalx12G044500, Sphfalx06G028600
   follows step 17
10. D-ribulose-1,5-bisphosphate + CO2 + H2O => 2 3-phospho-D-glycerate + 2 H+ (EC 4.1.1.39)
   enzyme: ribulose bisphosphate carboxylase, encoded by Sphfalx17G006700, Sphfalx19G052900
11. 3-phospho-D-glycerate + ATP <=> 3-phospho-D-glyceroyl phosphate + ADP (EC 2.7.2.3)
   enzyme: phosphoglycerate kinase, encoded by Sphfalx06G068300, Sphfalx06G098600, Sphfalx16G055500, Sphfalx08G027500, Sphfalx10G036500, Sphfalx17G044000, Sphfalx12G054000
12. 3-phospho-D-glyceroyl phosphate + NADPH + H+ => D-glyceraldehyde 3-phosphate + phosphate + NADP+ (EC 1.2.1.13)
   enzyme: glyceraldehyde-3-phosphate dehydrogenase, encoded by Sphfalx05G089700, Sphfalx16G020200, Sphfalx08G008100, Sphfalx16G076000, Sphfalx17G061500, Sphfalx17G066600, Sphfalx19G057100
13. D-glyceraldehyde 3-phosphate <=> glycerone phosphate (EC 5.3.1.1)
   enzyme: triose-phosphate isomerase, encoded by Sphfalx06G062700, Sphfalx09G028400, Sphfalx18G017900, Sphfalx04G074400
14. D-sedoheptulose 1,7-bisphosphate <=> glycerone phosphate + D-erythrose 4-phosphate (EC 4.1.2.13)
   no enzyme is linked to this step in the database
15. H2O + D-sedoheptulose 1,7-bisphosphate => D-sedoheptulose 7-phosphate + phosphate (EC 3.1.3.37)
   enzyme: sedoheptulose bisphosphatase, encoded by Sphfalx01G015200, Sphfalx09G093500
16. D-sedoheptulose 7-phosphate + D-glyceraldehyde 3-phosphate <=> D-ribose 5-phosphate + D-xylulose 5-phosphate (EC 2.2.1.1)
   enzyme: transketolase, encoded by Sphfalx10G053200, Sphfalx04G127000, Sphfalx04G139600
17. D-ribose 5-phosphate <=> D-ribulose 5-phosphate (EC 5.3.1.6)
   enzyme: ribose-5-phosphate isomerase, encoded by Sphfalx12G105900, Sphfalx15G004100, Sphfalx08G090900, Sphfalx08G110700, Sphfalx04G064100, Sphfalx12G059600

Genes (100): Sphfalx05G080300, Sphfalx05G124300, Sphfalx13G064300, Sphfalx01G051900, Sphfalx06G132300, Sphfalx01G082800, Sphfalx14G016400, Sphfalx01G095400, Sphfalx15G030900, Sphfalx15G073400, Sphfalx07G111300, Sphfalx02G079300, Sphfalx02G144300, Sphfalx09G007000, Sphfalx17G065000, Sphfalx10G088700, Sphfalx11G044300, Sphfalx04G130200, Sphfalx19G029300, Sphfalx12G023900, Sphfalx12G033800, Sphfalx01G048000, Sphfalx08G092100, Sphfalx03G002000, Sphfalx18G014200, Sphfalx12G058500, Sphfalx05G057600, Sphfalx15G019500, Sphfalx08G108000, Sphfalx09G033200, Sphfalx17G066200, Sphfalx17G066400, Sphfalx04G043700, Sphfalx11G037000, Sphfalx04G103600, Sphfalx12G044000, Sphfalx06G029300, Sphfalx06G043400, Sphfalx01G074700, Sphfalx07G007800, Sphfalx01G090700, Sphfalx16G092700, Sphfalx02G099600, Sphfalx02G099900, Sphfalx09G008100, Sphfalx09G032200, Sphfalx10G009300, Sphfalx10G010000, Sphfalx10G010700, Sphfalx18G035300, Sphfalx12G008200, Sphfalx06G007500, Sphfalx05G062900, Sphfalx05G078200, Sphfalx01G015200, Sphfalx05G127800, Sphfalx01G086700, Sphfalx15G061800, Sphfalx03G126400, Sphfalx10G072400, Sphfalx04G083400, Sphfalx11G105000, Sphfalx05G007900, Sphfalx20G000100, Sphfalx10G053200, Sphfalx04G127000, Sphfalx04G139600, Sphfalx01G145800, Sphfalx01G167400, Sphfalx02G025500, Sphfalx09G032700, Sphfalx12G044500, Sphfalx06G028600, Sphfalx17G006700, Sphfalx19G052900, Sphfalx06G068300, Sphfalx06G098600, Sphfalx16G055500, Sphfalx08G027500, Sphfalx10G036500, Sphfalx17G044000, Sphfalx12G054000, Sphfalx05G089700, Sphfalx16G020200, Sphfalx08G008100, Sphfalx16G076000, Sphfalx17G061500, Sphfalx17G066600, Sphfalx19G057100, Sphfalx06G062700, Sphfalx09G028400, Sphfalx18G017900, Sphfalx04G074400, Sphfalx09G093500, Sphfalx12G105900, Sphfalx15G004100, Sphfalx08G090900, Sphfalx08G110700, Sphfalx04G064100, Sphfalx12G059600

This is the pathway oxygenic photosynthesis

Identifier: PHOTOALL-PWY
Synonyms: C3 photosynthesis
Pathway class: Photosynthesis
Sub-pathways: Calvin-Benson-Bassham cycle; photosynthesis light reactions
Linked pathways: CO2 -> CO2 input
Expected taxonomic range: Glaucocystophyceae; Haptophyceae; Rhizaria; stramenopiles; Cryptophyta; Euglenozoa; Rhodophyta; Cyanobacteriota; Viridiplantae

Summary (from the reference record of this pathway):
Photosynthesis is a process in which energy from sunlight is harvested and used to fix CO2 into carbohydrates. Photosynthesis occurrs in bacteria, algae, phytoplankton and higher plants. During photosynthesis the solar energy is trapped by light-harvesting complexes, and used to split a donor molecule, generating high potential electrons that are channeled to NADP+, forming NADPH, which can be used to reduce CO2.

In oxygenic photosynthesis the donor molecule is water, resulting in the release of molecular dioxygen. Some bacteria perform anoxygenic photosynthesis, in which different donor molecules are used for production of high potential electrons. An example are phototrophic sufur bacteria, which use sulfide, releasing molecular sulfur as a by-product.

Photosynthesis is divided into two general subprocesses: the "light reactions" and the "dark reactions". The light reactions comprise the trapping of sunlight, the production of NADPH and ATP, and the release of molecular dioxygen (see photosynthesis light reactions).

The dark reactions, better known as the Calvin-Benson-Bassham cycle, comprise of the use of NADPH and ATP to fix CO2 and produce carbohydrates.
